One subsystem of KBase model GCF_000316605.1, a genome-scale metabolic model of [Leptolyngbya] sp. PCC 7376: 18 reactions and 15 genes.
The model file names no subsystems; reactions are grouped by the subsystem or pathway that their identifiers have in BiGG, VMH, KEGG or MetaCyc, so a group may be only a fragment of its pathway.

1. Proline dehydrogenase, EC 1.5.99.8
   FAD + L-Proline <=> FADH2 + 1-Pyrroline-5-carboxylate  (cytosol)
   Genes: LEPTO7376_RS07045

2. L-Proline:NADP+ 5-oxidoreductase, EC 1.5.1.2
   NADP + L-Proline <=> NADPH + 2 H+ + 1-Pyrroline-5-carboxylate  (cytosol)
   Genes: LEPTO7376_RS10560

3. L-Proline:NAD+ 5-oxidoreductase, EC 1.5.1.2
   NAD + L-Proline <=> NADH + 2 H+ + 1-Pyrroline-5-carboxylate  (cytosol)
   Genes: LEPTO7376_RS10560

4. N2-Acetyl-L-ornithine:2-oxoglutarate aminotransferase, EC 2.6.1.11
   2-Oxoglutarate + N-Acetylornithine <=> L-Glutamate + 2-Acetamido-5-oxopentanoate  (cytosol)
   Genes: LEPTO7376_RS13840

5. ATP:L-glutamate 5-phosphotransferase, EC 2.7.2.11
   ATP + L-Glutamate <=> ADP + L-Glutamyl 5-phosphate  (cytosol)
   Genes: LEPTO7376_RS15080

6. L-glutamate-5-semialdehyde:NADP+ 5-oxidoreductase (phosphorylating), EC 1.2.1.41
   NADPH + H+ + L-Glutamyl 5-phosphate => NADP + Phosphate + L-Glutamate5-semialdehyde  (cytosol)
   Genes: LEPTO7376_RS21230 and LEPTO7376_RS13160

7. L-glutamate 5-semialdehyde dehydratase (spontaneous)
   L-Glutamate5-semialdehyde => H2O + H+ + 1-Pyrroline-5-carboxylate  (cytosol)

8. L-Glutamate 5-semialdehyde:NAD+ oxidoreductase, EC 1.2.1.88, 1.5.1.12
   H2O + NAD + L-Glutamate5-semialdehyde => NADH + L-Glutamate + 2 H+  (cytosol)
   Genes: LEPTO7376_RS07045

9. Acetyl-CoA:L-glutamate N-acetyltransferase, EC 2.3.1.1
   Acetyl-CoA + L-Glutamate => CoA + H+ + N-Acetyl-L-glutamate  (cytosol)
   Genes: LEPTO7376_RS09710

10. N2-Acetyl-L-ornithine:L-glutamate N-acetyltransferase, EC 2.3.1.35
   L-Glutamate + N-Acetylornithine <=> Ornithine + N-Acetyl-L-glutamate  (cytosol)
   Genes: LEPTO7376_RS09710

11. Carbamoyl-phosphate:L-ornithine carbamoyltransferase, EC 2.1.3.3
   Ornithine + Carbamoylphosphate => Phosphate + H+ + Citrulline  (cytosol)
   Genes: LEPTO7376_RS00310

12. ATP:N-acetyl-L-glutamate 5-phosphotransferase, EC 2.7.2.8
   ATP + N-Acetyl-L-glutamate <=> ADP + n-acetylglutamyl-phosphate  (cytosol)
   Genes: LEPTO7376_RS11725

13. N-acetyl-L-glutamate-5-semialdehyde:NADP+ 5-oxidoreductase (phosphrylating), EC 1.2.1.38
   NADPH + H+ + n-acetylglutamyl-phosphate => NADP + Phosphate + 2-Acetamido-5-oxopentanoate  (cytosol)
   Genes: LEPTO7376_RS13100

14. 4-Guanidinobutanamide amidohydrolase, EC 3.5.1.4
   H2O + 4-Guanidinobutanamide => NH3 + 4-Guanidinobutanoate  (cytosol)
   Genes: LEPTO7376_RS14895

15. L-arginine carboxy-lyase (agmatine-forming), EC 4.1.1.19
   L-Arginine + H+ => CO2 + Agmatine  (cytosol)
   Genes: LEPTO7376_RS00835 or LEPTO7376_RS09140

16. Agmatine amidinohydrolase, EC 3.5.3.11
   H2O + Agmatine => Urea + Putrescine  (cytosol)
   Genes: LEPTO7376_RS14860

17. Agmatine iminohydrolase, EC 3.5.3.12
   H2O + Agmatine => NH3 + N-Carbamoylputrescine  (cytosol)
   Genes: LEPTO7376_RS00020

18. trans-4-Hydroxy-L-proline:(acceptor) oxidoreductase, EC 1.5.-.-
   FAD + trans-4-Hydroxy-L-proline <=> FADH2 + 3-Hydroxy-L-1-pyrroline-5-carboxylate  (cytosol)
   Genes: LEPTO7376_RS07045

Genes: LEPTO7376_RS15080, LEPTO7376_RS09710, LEPTO7376_RS07045, LEPTO7376_RS13840, LEPTO7376_RS14895, LEPTO7376_RS00835, LEPTO7376_RS09140, LEPTO7376_RS11725, LEPTO7376_RS10560, LEPTO7376_RS14860, LEPTO7376_RS21230, LEPTO7376_RS13160, LEPTO7376_RS13100, LEPTO7376_RS00020, LEPTO7376_RS00310

Subsystem: Arginine and proline metabolism